L-serine biosynthesis in Alloscardovia macacae

Class: Amino-acid biosynthesis. Proteins placed by automatic annotation (unreviewed entries).

Sub-pathway: L-serine from 3-phospho-D-glycerate
Step 1 of 3: phosphoglycerate dehydrogenase (EC 1.1.1.95); 2-oxoglutarate reductase (EC 1.1.1.399). Genes: ALMA_0876 (A0A261F5S0)
  (2R)-3-phosphoglycerate + NAD(+) = 3-phosphooxypyruvate + NADH + H(+) [RHEA:12641]
  (R)-2-hydroxyglutarate + NAD(+) = 2-oxoglutarate + NADH + H(+) [RHEA:49612]
Step 2 of 3: phosphoserine transaminase (EC 2.6.1.52). Genes: serC (ALMA_0365, A0A261F7B9)
  O-phospho-L-serine + 2-oxoglutarate = 3-phosphooxypyruvate + L-glutamate [RHEA:14329]
  4-(phosphooxy)-L-threonine + 2-oxoglutarate = (R)-3-hydroxy-2-oxo-4-phosphooxybutanoate + L-glutamate [RHEA:16573]
Step 3 of 3: phosphoserine phosphatase (EC 3.1.3.3). Genes: ALMA_1220 (A0A261F3K5)
  O-phospho-D-serine + H2O = D-serine + phosphate [RHEA:24873]
  O-phospho-L-serine + H2O = L-serine + phosphate [RHEA:21208]
